Organism: Mycolicibacterium brumae. Proteins placed by automatic annotation (unreviewed entries).

Other members. Genes: acpP (CQY22_016665, A0A2G5P5D6), CQY22_014600 (A0A2G5P7J6)

Pathway: fatty acid biosynthesis (lipid metabolism) in Mycolicibacterium brumae.
